Terpenoid biosynthesis in Sordaria macrospora k-hell

Class: Secondary metabolite biosynthesis. Proteins placed by automatic annotation (unreviewed entries).

Member: 4-hydroxybenzoate polyprenyltransferase (EC 2.5.1.39). Genes: SMAC_02313 (F7VP76)
  an all-trans-polyprenyl diphosphate + 4-hydroxybenzoate = a 4-hydroxy-3-(all-trans-polyprenyl)benzoate + diphosphate [RHEA:44504]
